Target: A6HFI9
Organism: Rattus norvegicus (translated from human by orthology)
Evidence: text mining, prediction, high-throughput screens or automatic expansion of pathway diagrams; not curated as such by hand
Identifier: A6HFI9

Text-mined or predicted regulation:
- Nr2e3 induces transcription of A6HFI9 [ExTRI; PMID 21408158]
- Transcription factors without a cited paper, each regulates transcription of A6HFI9: A0A8I5ZMQ8 [HOCOMOCO, JASPAR, PAZAR, DoRothEA confidence C]; Egr1 [PAZAR, DoRothEA confidence D]